Hexose metabolism in Amycolatopsis bartoniae

Class: Carbohydrate metabolism. Proteins placed by automatic annotation (unreviewed entries).

Member: aldose 1-epimerase (EC 5.1.3.3). Genes: galM (GCM10017566_69490, A0A8H9J343)
  alpha-D-glucose = beta-D-glucose [RHEA:10264]
